L-lysine biosynthesis via DAP pathway in Eggerthia catenaformis OT 569 = DSM 20559

Class: Amino-acid biosynthesis. Proteins placed by automatic annotation (unreviewed entries).

Sub-pathway: (S)-tetrahydrodipicolinate from L-aspartate
Step 1 of 4: aspartate kinase (EC 2.7.2.4). Genes: HMPREF9943_00736 (M2NFH2)
  L-aspartate + ATP = 4-phospho-L-aspartate + ADP [RHEA:23776]
Step 3 of 4: 4-hydroxy-tetrahydrodipicolinate synthase (EC 4.3.3.7). Genes: dapA (HMPREF9943_00082, M2Q443)
  L-aspartate 4-semialdehyde + pyruvate = (2S,4S)-4-hydroxy-2,3,4,5-tetrahydrodipicolinate + H2O + H(+) [RHEA:34171]
Step 4 of 4: 4-hydroxy-tetrahydrodipicolinate reductase (EC 1.17.1.8). Genes: dapB (HMPREF9943_00083, M2Q625)
  (S)-2,3,4,5-tetrahydrodipicolinate + NADP(+) + H2O = (2S,4S)-4-hydroxy-2,3,4,5-tetrahydrodipicolinate + NADPH + H(+) [RHEA:35331]
  (S)-2,3,4,5-tetrahydrodipicolinate + NAD(+) + H2O = (2S,4S)-4-hydroxy-2,3,4,5-tetrahydrodipicolinate + NADH + H(+) [RHEA:35323]

Sub-pathway: DL-2,6-diaminopimelate from (S)-tetrahydrodipicolinate
Step 1 of 1: diaminopimelate dehydrogenase (EC 1.4.1.16). Genes: HMPREF9943_01415 (M2PL48)
  meso-2,6-diaminopimelate + NADP(+) + H2O = (S)-2-amino-6-oxoheptanedioate + NH4(+) + NADPH + H(+) [RHEA:13561]

Sub-pathway: L-lysine from DL-2,6-diaminopimelate
Step 1 of 1: diaminopimelate decarboxylase (EC 4.1.1.20). Genes: lysA (HMPREF9943_00084, M2PB93)
  meso-2,6-diaminopimelate + H(+) = L-lysine + CO2 [RHEA:15101]
